One subsystem of Path2Models BMID000000142512, a genome-scale metabolic model of Cucumis sativus: 1 reaction and 7 genes.
The model assigns no subsystems; reactions are grouped by the KEGG pathway of their KEGG reaction, so a group may be only a fragment of its pathway. Arrows are two-way because the pipeline did not curate directions.

- H(+) + malonyl-CoA(5-) + ADP + phosphate <=> acetyl-CoA(4-) + ATP + bicarbonate in the intracellular. Acetyl-CoA:carbon-dioxide ligase (ADP-forming) (EC 6.4.1.2), encoded by LOC101207970 or LOC101210209 or LOC101212380 or LOC101221707 or LOC101222930 or 101226954 or accD.

Genes: LOC101207970, LOC101210209, LOC101212380, LOC101221707, LOC101222930, 101226954, accD

Subsystem: Tetracycline biosynthesis